A KEGG organism pathway
Organism: Zonotrichia leucophrys gambelii (white-crowned sparrow) (Eukaryotes > Animals > Birds > Passeriformes)
The steps and any description are KEGG's general ones. This genome's genes are matched to them by orthology.
Only part of this genome's gene assignments is listed here.

## Interactions and regulation (reference wiring, genes placed by orthology)
Key: -> activation, -| inhibition, => induced expression, =| repressed expression, --- binding, -+- dissociation, ..> indirect effect, -/- lost interaction, ... state change.
SLC8A2/SLC8A1/SLC8A3 is linked to Sodium cation and Calcium cation (relation type not given)
Calcium cation is linked to PLCD1/PLCD4/PLCD3 and MCU (relation type not given)
PLCD1/PLCD4/PLCD3 is linked to ITPR1/ITPR2/ITPR3 via D-myo-Inositol 1,4,5-trisphosphate
PLCD1/PLCD4/PLCD3 is linked to PRKCA/PRKCB via Diacylglycerol
ITPR1/ITPR2/ITPR3 is linked to Calcium cation (relation type not given)
PRKCA/PRKCB is linked to Calcium cation (relation type not given)
CHRM3 group (CHRM3, CHRM5, ADRB1, ADRB2, ADRB3, DRD1, HRH2, HTR4, HTR5A, HTR6, HTR7, ADORA2A, ADORA2B, 135447146 [HRH2], 135450037 [HTR5], 135447170 [HTR7], 135449443 [DRD5]) -> GNAS/GNAL
GNAS/GNAL -> ADCY1 group (ADCY1, ADCY2, ADCY3, ADCY7, ADCY8, ADCY9)
ADCY1 group is linked to PRKACB via 3',5'-Cyclic AMP
PRKACB -| PLN (phosphorylation)
PLN -| ATP2A2/ATP2A3/ATP2A1
ATP2A2/ATP2A3/ATP2A1 is linked to Calcium cation (relation type not given)
ATP2B1 group (ATP2B1, ATP2B2, ATP2B4, 135460211 [ATP2B]) is linked to Calcium cation (relation type not given)
STIM1/STIM2 -> ORAI2/135454622 [ORAI1]
ORAI2/135454622 [ORAI1] is linked to Calcium cation (relation type not given)
SLN -| ATP2A2/ATP2A3/ATP2A1
The complex of VDAC1/VDAC2/VDAC3 + PPIF + SLC25A4/SLC25A6/SLC25A5 is linked to Calcium cation (relation type not given)
TNNC1/TNNC2 is linked to Calcium cation (relation type not given)
CACNA1C group (CACNA1C, CACNA1D, CACNA1F, CACNA1S) is linked to Calcium cation (relation type not given)
CACNA1C group -> RYR1/RYR2/RYR3
RYR1/RYR2/RYR3 is linked to Calcium cation (relation type not given)
CACNA1A/CACNA1B/CACNA1E is linked to Calcium cation (relation type not given)
CACNA1G/CACNA1H/CACNA1I is linked to Calcium cation (relation type not given)
CHRFAM7A group (CHRFAM7A, GRIN1, GRIN2A, GRIN2B, GRIN2C, GRIN3A, GRIN3B, P2RX3, P2RX4, P2RX5, P2RX6, 135460039 [CHRNA7], 135441385 [GRIN2D], 135448095 [P2RX3]) is linked to Calcium cation (relation type not given)
PHKG1 group (PHKG1, PHKA2, PHKA1, PHKB) --- CALM2 group (CALM2, CALM1, CALML4, 135442829 [CALM], 135458248 [CALM])
CALM2 group -> MYLK/MYLK3/MYLK2; PDE1C/PDE1A/PDE1B; ADCY1/ADCY3/ADCY8
CALM2 group is linked to Calcium cation (relation type not given)
CALM2 group --- NOS1/NOS2/NOS3
PPP3CA group (PPP3CA, PPP3CB, PPP3CC, PPP3R1) --- CALM2 group
PPP3CA group -> NFATC1/NFATC2/NFATC3; TFEB (dephosphorylation)
CAMK1D group (CAMK1D, CAMK1, CAMK1G, CAMK2D, CAMK2G, CAMK2A, CAMK2B, CAMK4, 135458856 [CAMK4]) --- CALM2 group
EGF group (EGF, TGFA, PDGFA, PDGFB, PDGFC, PDGFD, FGF1, FGF2, FGF5, FGF20, FGF16, FGF3, FGF4, FGF8, FGF9, FGF7, FGF18, FGF6, FGF22, FGF10, FGF19, FGF23, VEGFA, VEGFD, VEGFC, NGF, HGF, MST1, GDNF) -> EGFR group (EGFR, ERBB2, ERBB3, ERBB4, PDGFRA, PDGFRB, FGFR1, FGFR2, FGFR3, FGFR4, FLT1, FLT4, KDR, NTRK1, NTRK2, NTRK3, MET, MST1R, RET, 135447866 [FLT1])
EGFR group -> PLCG1/PLCG2/135444705 [PLCG1]
PLCG1/PLCG2/135444705 [PLCG1] is linked to ITPR1/ITPR2/ITPR3 via D-myo-Inositol 1,4,5-trisphosphate
PLCG1/PLCG2/135444705 [PLCG1] is linked to PRKCA/PRKCB via Diacylglycerol
F2R group (F2R, BDKRB1, BDKRB2, CHRM2, CHRM3, ADRA1A, ADRA1B, ADRA1D, HRH1, HTR2C, HTR2A, HTR2B, AGTR1, GRPR, CCKAR, CCKBR, CXCR4, EDNRA, NTSR1, TACR1, TACR2, TACR3, AVPR1A, AVPR1B, OXTR, LHCGR, PTGER3, PTGFR, TBXA2R, PTAFR, TRHR, CYSLTR1, CYSLTR2, GRM1, GRM5, 135456398 [TRHR]) -> GNA11/135459296 [GNAQ]/135460668 [GNAQ]
GNA11/135459296 [GNAQ]/135460668 [GNAQ] -> PLCB1/PLCB4/PLCB2
PLCB1/PLCB4/PLCB2 is linked to ITPR1/ITPR2/ITPR3 via D-myo-Inositol 1,4,5-trisphosphate
PLCB1/PLCB4/PLCB2 is linked to PRKCA/PRKCB via Diacylglycerol
PLCE1 is linked to ITPR1/ITPR2/ITPR3 via D-myo-Inositol 1,4,5-trisphosphate
PLCE1 is linked to PRKCA/PRKCB via Diacylglycerol
PLCE1 is linked to 3',5'-Cyclic AMP (relation type not given)
PLCZ1 is linked to ITPR1/ITPR2/ITPR3 via D-myo-Inositol 1,4,5-trisphosphate
PLCZ1 is linked to PRKCA/PRKCB via Diacylglycerol
CASQ1/CASQ2 --- the complex of TRDN + ASPH + RYR1/RYR2/RYR3
PTK2B is linked to Calcium cation (relation type not given)
135447074 [CD38] is linked to RYR1/RYR2/RYR3 via Cyclic ADP-ribose
135447074 [CD38] is linked to ATP and NADH (relation type not given)
135447074 [CD38] is linked to TPCN1/TPCN2 via Nicotinic acid adenine dinucleotide phosphate
TPCN1/TPCN2 is linked to Calcium cation (relation type not given)
SPHK1 is linked to Sphingosine 1-phosphate (relation type not given)
1-Phosphatidyl-1D-myo-inositol 3,5-bisphosphate is linked to TPCN1/TPCN2 and MCOLN1/MCOLN2 (relation type not given)
MCOLN1/MCOLN2 is linked to Calcium cation (relation type not given)
ITPKB/ITPKA is linked to Calcium cation (relation type not given)

## Genes
ASPH (135444459): aspartate beta-hydroxylase [K00476; EC 1.14.11.16]
PHKG1 (135455699): phosphorylase kinase gamma subunit [K00871; EC 2.7.11.19]
MYLK (135450699): myosin-light-chain kinase [K00907; EC 2.7.11.18]
MYLK3 (135452905): myosin-light-chain kinase [K00907; EC 2.7.11.18]
MYLK2 (135456471): myosin-light-chain kinase [K00907; EC 2.7.11.18]
ITPKB (135446071): 1D-myo-inositol-triphosphate 3-kinase [K00911; EC 2.7.1.127]
ITPKA (135448250): 1D-myo-inositol-triphosphate 3-kinase [K00911; EC 2.7.1.127]
135444705: phosphatidylinositol phospholipase C, gamma-1 [K01116; EC 3.1.4.11]
PLCG1 (135456391): phosphatidylinositol phospholipase C, gamma-1 [K01116; EC 3.1.4.11]
135447074: ADP-ribosyl cyclase 1 [K01242; EC 3.2.2.6, 2.4.99.20]
135442829: calmodulin, striated muscle-like [K02183]
CALM2 (135445839): calmodulin-2 [K02183]
CALM1 (135448940): calmodulin-1 [K02183]
CALML4 (135452187): calmodulin-like protein 4 isoform X1 [K02183]
135458248: calmodulin, striated muscle [K02183]
NGF (135458109): nerve growth factor, beta [K02582]
PRKCA (135455217): classical protein kinase C alpha type [K02677; EC 2.7.11.13]
NTRK1 (135457899): neurotrophic tyrosine kinase receptor type 1 [K03176; EC 2.7.10.1]
F2R (135459605): coagulation factor II (thrombin) receptor [K03914]
BDKRB1 (135448580): bradykinin receptor B1 [K03915]
BDKRB2 (135449179): bradykinin receptor B2 [K03916]
CHRM2 (135460871): muscarinic acetylcholine receptor M2 [K04130]
CHRM3 (135445642): muscarinic acetylcholine receptor M3 [K04131]
CHRM5 (135448043): muscarinic acetylcholine receptor M5 [K04133]
ADRA1A (135456941): adrenergic receptor alpha-1A [K04135]
ADRA1B (135453813): adrenergic receptor alpha-1B [K04136]
ADRA1D (135447155): adrenergic receptor alpha-1D [K04137]
ADRB1 (135449484): adrenergic receptor beta-1 [K04141]
ADRB2 (135453728): adrenergic receptor beta-2 [K04142]
ADRB3 (135456913): adrenergic receptor beta-3 [K04143]
DRD1 (135453761): dopamine receptor D1 [K04144]
HRH1 (135453171): histamine receptor H1 [K04149]
135447146: histamine receptor H2 [K04150]
HRH2 (135453651): histamine receptor H2 [K04150]
HTR2C (135447950): 5-hydroxytryptamine receptor 2 [K04157]
HTR2A (135448581): 5-hydroxytryptamine receptor 2 [K04157]
HTR2B (135451661): 5-hydroxytryptamine receptor 2 [K04157]
HTR4 (135453800): 5-hydroxytryptamine receptor 4 [K04160]
HTR5A (135443014): 5-hydroxytryptamine receptor 5 [K04161]
135450037: 5-hydroxytryptamine receptor 5 [K04161]
HTR6 (135456619): 5-hydroxytryptamine receptor 6 [K04162]
135447170: 5-hydroxytryptamine receptor 7 [K04163]
HTR7 (135449452): 5-hydroxytryptamine receptor 7 [K04163]
AGTR1 (135451882): angiotensin II receptor type 1 [K04166]
GRPR (135445501): gastrin-releasing peptide receptor [K04169]
CXCR4 (135450238): C-X-C chemokine receptor type 4 [K04189]
CCKAR (135447487): cholecystokinin A receptor [K04194]
CCKBR (135443977): cholecystokinin B receptor [K04195]
EDNRA (135446829): endothelin receptor type A [K04197]
NTSR1 (135456330): neurotensin receptor 1 [K04211]
TACR1 (135456998): tachykinin receptor 1 [K04222]
TACR2 (135449508): tachykinin receptor 2 [K04223]
TACR3 (135446707): tachykinin receptor 3 [K04224]
AVPR1A (135442255): arginine vasopressin receptor 1A [K04226]
AVPR1B (135458149): arginine vasopressin receptor 1B [K04227]
OXTR (135453380): oxytocin receptor [K04229]
LHCGR (135445161): lutropin-choriogonadotropic hormone receptor [K04248]
PTGER3 (135450889): prostaglandin E receptor 3 [K04260]
PTGFR (135450975): prostaglandin F receptor [K04262]
TBXA2R (135458857): thromboxane A2 receptor [K04264]
ADORA2A (135454598): adenosine receptor A2a [K04266]
ADORA2B (135455711): adenosine receptor A2b [K04267]
PTAFR (135457130): platelet-activating factor receptor [K04279]
TRHR (135444526): thyrotropin-releasing hormone receptor [K04282]
135456398: thyrotropin-releasing hormone receptor [K04282]
CYSLTR1 (135447757): cysteinyl leukotriene receptor 1 [K04322]
CYSLTR2 (135454366): cysteinyl leukotriene receptor 2 [K04323]
CACNA1A (135461161): voltage-dependent calcium channel P/Q type alpha-1A [K04344]
PRKACB (135451179): cAMP-dependent protein kinase catalytic subunit beta isoform X1 [K04345; EC 2.7.11.11]
PPP3CA (135446695): serine/threonine-protein phosphatase 2B catalytic subunit [K04348; EC 3.1.3.16]
PPP3CB (135449679): serine/threonine-protein phosphatase 2B catalytic subunit [K04348; EC 3.1.3.16]
PPP3CC (135456870): serine/threonine-protein phosphatase 2B catalytic subunit [K04348; EC 3.1.3.16]
EGF (135446736): epidermal growth factor [K04357]
FGF5 (135446942): fibroblast growth factor [K04358]
FGF20 (135447283): fibroblast growth factor [K04358]
FGF16 (135447703): fibroblast growth factor [K04358]
FGF3 (135448464): fibroblast growth factor [K04358]
FGF4 (135448892): fibroblast growth factor [K04358]
FGF8 (135449513): fibroblast growth factor [K04358]
FGF9 (135449927): fibroblast growth factor [K04358]
FGF7 (135452453): fibroblast growth factor [K04358]
FGF18 (135453667): fibroblast growth factor [K04358]
FGF6 (135456668): fibroblast growth factor [K04358]
FGF22 (135458944): fibroblast growth factor [K04358]
FGF10 (135460048): fibroblast growth factor [K04358]
PDGFA (135454389): platelet-derived growth factor subunit A [K04359]
NTRK2 (135459338): neurotrophic tyrosine kinase receptor type 2 [K04360; EC 2.7.10.1]
EGFR (135443993): epidermal growth factor receptor [K04361; EC 2.7.10.1]
FGFR1 (135456901): fibroblast growth factor receptor 1 [K04362; EC 2.7.10.1]
PDGFRA (135446528): platelet-derived growth factor receptor alpha [K04363; EC 2.7.10.1]
NFATC1 (135444047): nuclear factor of activated T-cells, cytoplasmic 1 [K04446]
CAMK2D (135447020): calcium/calmodulin-dependent protein kinase (CaM kinase) II [K04515; EC 2.7.11.17]
CAMK2G (135449806): calcium/calmodulin-dependent protein kinase (CaM kinase) II [K04515; EC 2.7.11.17]
CAMK2A (135453558): calcium/calmodulin-dependent protein kinase (CaM kinase) II [K04515; EC 2.7.11.17]
CAMK2B (135456863): calcium/calmodulin-dependent protein kinase (CaM kinase) II [K04515; EC 2.7.11.17]
GRM1 (135445626): metabotropic glutamate receptor 1 [K04603]
GRM5 (135450765): metabotropic glutamate receptor 5 [K04604]
GNAS (135456032): guanine nucleotide-binding protein G(s) subunit alpha [K04632]
GNAL (135444336): guanine nucleotide-binding protein G(olf) subunit alpha [K04633]
135459296: guanine nucleotide-binding protein G(q) subunit alpha [K04634]
135460668: guanine nucleotide-binding protein G(q) subunit alpha-like [K04634]
GNA11 (135458744): guanine nucleotide-binding protein subunit alpha-11 [K04635]
SPHK1 (135455293): sphingosine kinase [K04718; EC 2.7.1.91]
CHRFAM7A (135452209): nicotinic acetylcholine receptor alpha-7 [K04809]
135460039: nicotinic acetylcholine receptor alpha-7 [K04809]
CACNA1B (135455174): voltage-dependent calcium channel N type alpha-1B [K04849]
CACNA1C (135459658): voltage-dependent calcium channel L type alpha-1C [K04850]
CACNA1D (135453330): voltage-dependent calcium channel L type alpha-1D [K04851]
CACNA1E (135451368): voltage-dependent calcium channel R type alpha-1E [K04852]
CACNA1F (135460883): voltage-dependent calcium channel L type alpha-1F [K04853]
CACNA1G (135455249): voltage-dependent calcium channel T type alpha-1G [K04854]
CACNA1H (135453941): voltage-dependent calcium channel T type alpha-1H [K04855]
CACNA1I (135442500): voltage-dependent calcium channel T type alpha-1I [K04856]
CACNA1S (135458029): voltage-dependent calcium channel L type alpha-1S [K04857]
ITPR1 (135453181): inositol 1,4,5-triphosphate receptor type 1 [K04958]
ITPR2 (135441611): inositol 1,4,5-triphosphate receptor type 2 [K04959]
ITPR3 (135457947): inositol 1,4,5-triphosphate receptor type 3 [K04960]
RYR1 (135460641): ryanodine receptor 1 [K04961]
RYR2 (135445643): ryanodine receptor 2 [K04962]
RYR3 (135448045): ryanodine receptor 3 [K04963]
MCOLN1 (135441494): mucolipin 1 [K04992]
MCOLN2 (135450935): mucolipin 2 [K04993]
ERBB2 (135458449): receptor tyrosine-protein kinase erbB-2 [K05083; EC 2.7.10.1]
ERBB3 (135459198): receptor tyrosine-protein kinase erbB-3 [K05084; EC 2.7.10.1]
ERBB4 (135450274): receptor tyrosine-protein kinase erbB-4 [K05085; EC 2.7.10.1]
PDGFRB (135453548): platelet-derived growth factor receptor beta [K05089; EC 2.7.10.1]
FGFR2 (135449636): fibroblast growth factor receptor 2 [K05093; EC 2.7.10.1]
FGFR3 (135446440): fibroblast growth factor receptor 3 [K05094; EC 2.7.10.1]
FGFR4 (135453532): fibroblast growth factor receptor 4 [K05095; EC 2.7.10.1]
135447866: FMS-like tyrosine kinase 1 [K05096; EC 2.7.10.1]
FLT1 (135449609): FMS-like tyrosine kinase 1 [K05096; EC 2.7.10.1]
FLT4 (135453674): FMS-like tyrosine kinase 4 [K05097; EC 2.7.10.1]
KDR (135446532): kinase insert domain protein receptor [K05098; EC 2.7.10.1]
MET (135442645): proto-oncogene tyrosine-protein kinase Met [K05099; EC 2.7.10.1]
MST1R (135453172): macrophage-stimulating 1 receptor [K05100; EC 2.7.10.1]
NTRK3 (135452090): neurotrophic tyrosine kinase, receptor type 3 [K05101; EC 2.7.10.1]
RET (135449393): proto-oncogene tyrosine-protein kinase Ret [K05126; EC 2.7.10.1]
GRIN1 (135454912): glutamate receptor ionotropic, NMDA 1 [K05208]
GRIN2A (135454377): glutamate receptor ionotropic, NMDA 2A [K05209]
GRIN2B (135442443): glutamate receptor ionotropic, NMDA 2B [K05210]
GRIN2C (135455281): glutamate receptor ionotropic, NMDA 2C [K05211]
135441385: glutamate receptor ionotropic, NMDA 2D [K05212]
GRIN3A (135459852): glutamate receptor ionotropic, NMDA 3A [K05213]
GRIN3B (135458839): glutamate receptor ionotropic, NMDA 3B [K05214]
135448095: P2X purinoceptor 3 [K05217]
P2RX3 (135448340): P2X purinoceptor 3 [K05217]
P2RX4 (135454819): P2X purinoceptor 4 [K05218]
P2RX5 (135455806): P2X purinoceptor 5 [K05219]
P2RX6 (135454573): P2X purinoceptor 6 [K05221]
VEGFA (135445795): vascular endothelial growth factor A [K05448]
VEGFD (135445588): vascular endothelial growth factor C/D [K05449]
VEGFC (135447296): vascular endothelial growth factor C/D [K05449]
PDGFC (135446654): platelet derived growth factor C/D [K05450]
PDGFD (135450358): platelet derived growth factor C/D [K05450]
GDNF (135460057): glial cell derived neurotrophic factor [K05452]
HGF (135458074): hepatocyte growth factor [K05460]
135449443: D(1)-like dopamine receptor [K05840]
SLC8A2 (135441477): solute carrier family 8 (sodium/calcium exchanger) [K05849]
SLC8A1 (135445983): solute carrier family 8 (sodium/calcium exchanger) [K05849]
SLC8A3 (135448124): solute carrier family 8 (sodium/calcium exchanger) [K05849]
ATP2B1 (135442341): P-type Ca2+ transporter type 2B [K05850; EC 7.2.2.10]
ATP2B2 (135453080): P-type Ca2+ transporter type 2B [K05850; EC 7.2.2.10]
ATP2B4 (135458019): P-type Ca2+ transporter type 2B [K05850; EC 7.2.2.10]
135460211: P-type Ca2+ transporter type 2B [K05850; EC 7.2.2.10]
PLN (135445472): phospholamban [K05852]
ATP2A2 (135454720): P-type Ca2+ transporter type 2A [K05853; EC 7.2.2.10]
ATP2A3 (135455678): P-type Ca2+ transporter type 2A [K05853; EC 7.2.2.10]
ATP2A1 (135460567): P-type Ca2+ transporter type 2A [K05853; EC 7.2.2.10]
PLCD1 (135443547): phosphatidylinositol phospholipase C, delta [K05857; EC 3.1.4.11]
PLCD4 (135450467): phosphatidylinositol phospholipase C, delta [K05857; EC 3.1.4.11]
PLCD3 (135458338): phosphatidylinositol phospholipase C, delta [K05857; EC 3.1.4.11]
PLCB1 (135446187): phosphatidylinositol phospholipase C, beta [K05858; EC 3.1.4.11]
PLCB4 (135446188): phosphatidylinositol phospholipase C, beta [K05858; EC 3.1.4.11]
PLCB2 (135448882): phosphatidylinositol phospholipase C, beta [K05858; EC 3.1.4.11]
PLCG2 (135452876): phosphatidylinositol phospholipase C, gamma-2 [K05859; EC 3.1.4.11]
PLCE1 (135449371): phosphatidylinositol phospholipase C, epsilon [K05860; EC 3.1.4.11]
PLCZ1 (135456159): phosphatidylinositol phospholipase C, zeta [K05861; EC 3.1.4.11]
VDAC1 (135453647): voltage-dependent anion channel protein 1 [K05862]
SLC25A4 (135446575): solute carrier family 25 (mitochondrial adenine nucleotide translocator), member 4/5/6/31 [K05863]
SLC25A6 (135446993): solute carrier family 25 (mitochondrial adenine nucleotide translocator), member 4/5/6/31 [K05863]
SLC25A5 (135447567): solute carrier family 25 (mitochondrial adenine nucleotide translocator), member 4/5/6/31 [K05863]
TNNC1 (135453180): troponin C, slow skeletal and cardiac muscles [K05865]
135458856: calcium/calmodulin-dependent protein kinase IV [K05869; EC 2.7.11.17]
CAMK4 (135459418): calcium/calmodulin-dependent protein kinase IV [K05869; EC 2.7.11.17]
PTK2B (135446305): focal adhesion kinase 2 [K05871; EC 2.7.10.2]
PPP3R1 (135445948): serine/threonine-protein phosphatase 2B regulatory subunit [K06268]
PHKA2 (135445332): phosphorylase kinase alpha/beta subunit [K07190]
PHKA1 (135447809): phosphorylase kinase alpha/beta subunit [K07190]
PHKB (135452874): phosphorylase kinase alpha/beta subunit [K07190]
ADCY1 (135444019): adenylate cyclase 1 [K08041; EC 4.6.1.1]
ADCY2 (135444214): adenylate cyclase 2 [K08042; EC 4.6.1.1]
ADCY3 (135441349): adenylate cyclase 3 [K08043; EC 4.6.1.1]
ADCY7 (135452721): adenylate cyclase 7 [K08047; EC 4.6.1.1]
ADCY8 (135444676): adenylate cyclase 8 [K08048; EC 4.6.1.1]
ADCY9 (135454379): adenylate cyclase 9 [K08049; EC 4.6.1.1]
TGFA (135456957): transforming growth factor, alpha [K08774]
CAMK1D (135442796): calcium/calmodulin-dependent protein kinase I [K08794; EC 2.7.11.17]
CAMK1 (135453302): calcium/calmodulin-dependent protein kinase I [K08794; EC 2.7.11.17]
CAMK1G (135458099): calcium/calmodulin-dependent protein kinase I [K08794; EC 2.7.11.17]
PPIF (135449767): peptidyl-prolyl isomerase F (cyclophilin D) [K09565; EC 5.2.1.8]
TNNC2 (135456482): troponin C, skeletal muscle [K12042]
NOS1 (135454488): nitric-oxide synthase, brain [K13240; EC 1.14.13.39]
NOS2 (135455881): nitric-oxide synthase, inducible [K13241; EC 1.14.13.39]
NOS3 (135443479): nitric-oxide synthase, endothelial [K13242; EC 1.14.13.39]
PDE1C (135442914): calcium/calmodulin-dependent 3',5'-cyclic nucleotide phosphodiesterase [K13755; EC 3.1.4.17]
PDE1A (135450640): calcium/calmodulin-dependent 3',5'-cyclic nucleotide phosphodiesterase [K13755; EC 3.1.4.17]
PDE1B (135459215): calcium/calmodulin-dependent 3',5'-cyclic nucleotide phosphodiesterase [K13755; EC 3.1.4.17]
TPCN2 (135449053): two pore calcium channel protein 2 [K14077]
VDAC2 (135449329): voltage-dependent anion channel protein 2 [K15040]
VDAC3 (135456824): voltage-dependent anion channel protein 3 [K15041]
TFEB (135458143): transcription factor EB [K15590]
135454622: calcium release-activated calcium channel protein 1 [K16056]
ORAI2 (135455692): calcium release-activated calcium channel protein 2 [K16057]
STIM1 (135443874): stromal interaction molecule 1 [K16059]
TPCN1 (135454448): two pore calcium channel protein 1 [K16896]
NFATC2 (135456195): nuclear factor of activated T-cells, cytoplasmic 2 [K17332]
NFATC3 (135452701): nuclear factor of activated T-cells, cytoplasmic 3 [K17333]
PDGFB (135442509): platelet-derived growth factor subunit B [K17386]
STIM2 (135447107): stromal interaction molecule 2 [K18196]
FGF1 (135453843): fibroblast growth factor 1 [K18496]
FGF2 (135446975): fibroblast growth factor 2 [K18497]
PRKCB (135454306): classical protein kinase C beta type [K19662; EC 2.7.11.13]
MCU (135449816): calcium uniporter protein, mitochondrial [K20858]
FGF23 (135456661): fibroblast growth factor 23 [K22428]
FGF19 (135448454): fibroblast growth factor 19 [K22603]
SLN (135457169): sarcolipin [K22642]
MST1 (135453312): hepatocyte growth factor-like protein [K23441]
CASQ2 (135442636): calsequestrin 2 [K23445]
TRDN (135445139): triadin [K23449]
CASQ1 (135457746): calsequestrin 1 [K23468]

This pathway is Calcium signaling pathway - Zonotrichia leucophrys gambelii (white-crowned sparrow).
KEGG pathway zle04020
Class: Environmental Information Processing > Signal transduction
